Target: Art4
Organism: Rattus norvegicus (translated from human by orthology)
Evidence: text mining, prediction, high-throughput screens or automatic expansion of pathway diagrams; not curated as such by hand
Identifier: F1MA10

Text-mined or predicted regulation:
Transcription factors without a cited paper, each regulates transcription of Art4: Fos, Gata2 [ENCODE-proximal, PAZAR, DoRothEA confidence D]; Foxa1, Gata3 [PAZAR, DoRothEA confidence D]; Gata1 [ENCODE-proximal]; Smad3, Smad4 [RegNetwork, TRED, DoRothEA confidence D]; Sox10 [ReMap, DoRothEA confidence D]